A KEGG organism pathway
Organism: Alistipes putredinis (Prokaryotes > Bacteria > Bacteroidota > Alistipes)
Derived from the reference map by orthology, which does not show that the pathway is active here.

## Reactions
  N-Acetyl-L-citrulline => L-Citrulline. N-Acetyl-L-citrulline + H2O <=> Acetate + L-Citrulline (R09107, EC 3.5.1.16). Catalysed by acetylornithine deacetylase: L6V35_06510.
  N-Acetylornithine => L-Ornithine. N-Acetylornithine + H2O <=> Acetate + L-Ornithine (R00669, EC 3.5.1.16). Catalysed by acetylornithine deacetylase: L6V35_06510.
  L-Glutamate <=> Ammonia. L-Glutamate + NADP+ + H2O <=> 2-Oxoglutarate + Ammonia + NADPH + H+ (R00248, EC 1.4.1.4). Catalysed by glutamate dehydrogenase (NADP+): gdhA (L6V35_01740), gdhA (L6V35_09845).
  Urea => Ammonia + HCO3-. Urea + 2 H2O <=> HCO3- + 2 Ammonia (R13420, EC 3.5.1.5). Catalysed by urease subunit gamma: L6V35_06560.

Name of this pathway: Arginine biosynthesis - Alistipes putredinis
KEGG pathway aput00220
Class: Metabolism > Amino acid metabolism
